# Two-component system - Mixta hanseatica
KEGG pathway mhan02020
Organism: Mixta hanseatica (Prokaryotes > Bacteria > Enterobacteria > Mixta)
Genes are placed on KEGG's reference pathway by orthology. The organism may not use every step.
Only part of this genome's gene assignments is listed here.
Class: Environmental Information Processing > Signal transduction

## Interactions and regulation (reference wiring, genes placed by orthology)
Orthophosphate is linked to phoR (relation type not given).
phoR activates phoB by phosphorylation.
phoB induces expression of phoA.
Nitrate/Nitrite is linked to narQ (relation type not given).
narQ activates narL by phosphorylation.
narL represses expression of frdA, K6958_18090 [frdB], frdC and frdD.
narL induces expression of K6958_10515 [narG]/K6958_14785 [narG], narH, narI and fdnG.
Magnesium cation is linked to phoQ (relation type not given).
phoQ activates phoP by phosphorylation.
phoP induces expression of K6958_07060 [phoN].
Polymyxin B is linked to phoQ (relation type not given).
Potassium cation is linked to envZ (relation type not given).
envZ activates ompR by phosphorylation.
ompR induces expression of ompC and ompF.
rstB activates rstA by phosphorylation.
cpxA activates cpxR by phosphorylation.
cpxR induces expression of degP and mzrA.
mzrA activates envZ.
D-Glucose is linked to the complex of rcsC + rcsF (relation type not given).
The complex of rcsC + rcsF activates rcsD by phosphorylation.
rcsD activates rcsA by phosphorylation.
sdiA activates uvrY.
csrA induces expression of barA.
barA activates uvrY by phosphorylation.
Fe3+ is linked to pmrB (relation type not given).
pmrB activates pmrA by phosphorylation.
Copper is linked to K6958_20425 [cusS] (relation type not given).
K6958_20425 [cusS] activates K6958_20430 [cusR] by phosphorylation.
baeS activates baeR by phosphorylation.
baeR induces expression of mdtD and acrD.
baeR represses expression of mdtC.
L-Noradrenaline/L-Adrenaline activates qseC.
qseC activates K6958_20100 [qseB] by phosphorylation.
K6958_20100 [qseB] induces expression of K6958_12375 [fliC], motA, flhD and flhC.
Potassium cation activates kdpD.
kdpD activates kdpE by phosphorylation.
kdpE induces expression of kdpA, kdpB and kdpF.
Ubiquinone/Menaquinone/2-Demethylmenaquinone inhibits arcB.
arcB activates arcA by phosphorylation.
glnD activates glnB.
glnB activates glnL.
glnL activates glnG by phosphorylation.
glnG induces expression of glnA.
Nitrogen is linked to glnL (relation type not given).
L-Noradrenaline/L-Adrenaline is linked to qseC (relation type not given).
qseC indirectly activates K6958_15255 [glrK].
K6958_15255 [glrK] activates the complex of glrR + rpoN by phosphorylation.
The complex of cheA + K6958_07310 [mcp] + cheW activates cheY and K6958_12160 [cheB] by phosphorylation.
K6958_12160 [cheB] inhibits K6958_07310 [mcp] by demethylation.
cheR activates K6958_07310 [mcp] by methylation.
Fumarate is linked to K6958_10440 [dcuS] (relation type not given).
K6958_10440 [dcuS] activates dcuR by phosphorylation.

## Genes
K6958_13420: NAD-dependent malic enzyme [K00027; EC 1.1.1.38]
frdA (K6958_18085): fumarate reductase (quinol) flavoprotein subunit [K00244; EC 1.3.5.1]
K6958_18090: succinate dehydrogenase/fumarate reductase iron-sulfur subunit [K00245; EC 1.3.5.1]
frdC (K6958_18095): fumarate reductase subunit FrdC [K00246]
frdD (K6958_18100): fumarate reductase subunit FrdD [K00247]
K6958_10515: nitrate reductase subunit alpha [K00370; EC 1.7.5.1, 1.7.99.-]
K6958_14785: nitrate reductase subunit alpha [K00370; EC 1.7.5.1, 1.7.99.-]
narH (K6958_10510): nitrate reductase subunit beta [K00371; EC 1.7.5.1, 1.7.99.-]
narH (K6958_14780): nitrate reductase subunit beta [K00371; EC 1.7.5.1, 1.7.99.-]
narI (K6958_10500): respiratory nitrate reductase subunit gamma [K00374; EC 1.7.5.1, 1.7.99.-]
narI (K6958_14770): respiratory nitrate reductase subunit gamma [K00374; EC 1.7.5.1, 1.7.99.-]
cydX (K6958_06885): cytochrome bd-I oxidase subunit CydX [K00424; EC 7.1.1.7]
cydA (K6958_06875): cytochrome ubiquinol oxidase subunit I [K00425; EC 7.1.1.7]
K6958_09645: cytochrome ubiquinol oxidase subunit I [K00425; EC 7.1.1.7]
K6958_09780: cytochrome ubiquinol oxidase subunit I [K00425; EC 7.1.1.7]
cydB (K6958_06880): cytochrome d ubiquinol oxidase subunit II [K00426; EC 7.1.1.7]
cydB (K6958_09640): cytochrome d ubiquinol oxidase subunit II [K00426; EC 7.1.1.7]
K6958_09775: cytochrome d ubiquinol oxidase subunit II [K00426; EC 7.1.1.7]
cheR (K6958_12165): protein-glutamate O-methyltransferase CheR [K00575; EC 2.1.1.80]
glnD (K6958_04395): bifunctional uridylyltransferase/uridylyl-removing protein GlnD [K00990; EC 2.7.7.59]
phoA (K6958_12255): alkaline phosphatase [K01077; EC 3.1.3.1]
glsB (K6958_10375): glutaminase B [K01425; EC 3.5.1.2]
kdpF (K6958_00950): potassium-transporting ATPase KdpF subunit [K01545]
kdpA (K6958_00955): potassium-transporting ATPase potassium-binding subunit [K01546]
kdpB (K6958_00960): potassium-transporting ATPase subunit KdpB [K01547; EC 7.2.2.6]
wecB (K6958_19235): UDP-N-acetylglucosamine 2-epimerase (non-hydrolyzing) [K01791; EC 5.1.3.14]
glnA (K6958_19955): glutamate--ammonia ligase [K01915; EC 6.3.1.2]
K6958_01470: DUF11 domain-containing protein [K02279]
K6958_01485: tight adherance operon protein [K02282]
tadA (K6958_01490): Flp pilus assembly complex ATPase component TadA [K02283; EC 7.4.2.8]
dnaA (K6958_00005): chromosomal replication initiator protein DnaA [K02313]
flgM (K6958_00145): negative regulator of flagellin synthesis FlgM [K02398]
flgM (K6958_08490): negative regulator of flagellin synthesis FlgM [K02398]
flhC (K6958_00225): flagellar transcriptional regulator FlhC [K02402]
flhC (K6958_12205): flagellar transcriptional regulator FlhC [K02402]
flhD (K6958_00220): flagellar transcriptional regulator FlhD [K02403]
flhD (K6958_12210): flagellar transcriptional regulator FlhD [K02403]
K6958_12375: flagellin FliC [K02406]
wecC (K6958_19230): UDP-N-acetyl-D-mannosamine dehydrogenase [K02472; EC 1.1.1.336]
motA (K6958_00230): chemotaxis protein MotA [K02556]
motA (K6958_12200): chemotaxis protein MotA [K02556]
rpoN (K6958_02485): RNA polymerase sigma-54 factor [K03092]
K6958_07310: HAMP domain-containing protein [K03406]
cheA (K6958_00240): chemotaxis protein CheA [K03407; EC 2.7.13.3]
cheA (K6958_12190): chemotaxis protein CheA [K03407; EC 2.7.13.3]
cheW (K6958_00245): purine-binding chemotaxis protein CheW [K03408]
cheW (K6958_12185): purine-binding chemotaxis protein CheW [K03408]
K6958_12160: chemotaxis response regulator protein-glutamate methylesterase [K03412; EC 3.1.1.61, 3.5.1.44]
cheY (K6958_12155): two-component system, chemotaxis family, chemotaxis protein CheY [K03413]
csrA (K6958_16215): carbon storage regulator [K03563]
glnB (K6958_15240): nitrogen regulatory protein P-II 1 [K04751]
degP (K6958_04375): serine endoprotease DegP [K04771; EC 3.4.21.107]
rcsF (K6958_04560): RcsF protein [K06080]
uraH (K6958_04735): hydroxyisourate hydrolase [K07127; EC 3.5.2.17]
uraH (K6958_11020): hydroxyisourate hydrolase [K07127; EC 3.5.2.17]
msrP (K6958_02300): methionine sulfoxide reductase catalytic subunit [K07147; EC 1.8.-.-]
phoR (K6958_05740): phosphate regulon sensor histidine kinase PhoR [K07636; EC 2.7.13.3]
phoQ (K6958_08800): two-component system sensor histidine kinase PhoQ [K07637; EC 2.7.13.3]
envZ (K6958_01655): two-component system sensor histidine kinase EnvZ [K07638; EC 2.7.13.3]
rstB (K6958_10865): two-component system sensor histidine kinase RstB [K07639; EC 2.7.13.3]
cpxA (K6958_19615): envelope stress sensor histidine kinase CpxA [K07640; EC 2.7.13.3]
baeS (K6958_13305): two-component system sensor histidine kinase BaeS [K07642; EC 2.7.13.3]
pmrB (K6958_02595): two-component system sensor histidine kinase PmrB [K07643; EC 2.7.13.3]
K6958_20425: heavy metal sensor histidine kinase [K07644; EC 2.7.13.3]
qseC (K6958_20105): two-component system sensor histidine kinase QseC [K07645; EC 2.7.13.3]
kdpD (K6958_00970): two-component system sensor histidine kinase KdpD [K07646; EC 2.7.13.3]
arcB (K6958_02455): aerobic respiration two-component sensor histidine kinase ArcB [K07648; EC 2.7.13.3]
phoB (K6958_05735): two-component system, OmpR family, phosphate regulon response regulator PhoB [K07657]
ompR (K6958_01650): two-component system, OmpR family, phosphate regulon response regulator OmpR [K07659]
phoP (K6958_08805): two-component system, OmpR family, response regulator PhoP [K07660]
rstA (K6958_10860): two-component system, OmpR family, response regulator RstA [K07661]
cpxR (K6958_19610): two-component system, OmpR family, response regulator CpxR [K07662]
baeR (K6958_13310): two-component system, OmpR family, response regulator BaeR [K07664]
K6958_20430: heavy metal response regulator transcription factor [K07665]
K6958_20100: response regulator [K07666]
kdpE (K6958_06770): two-component system response regulator KdpE [K07667]
narQ (K6958_14815): nitrate/nitrite two-component system sensor histidine kinase NarQ [K07674; EC 2.7.13.3]
rcsD (K6958_13755): phosphotransferase RcsD [K07676; EC 2.7.13.3]
rcsC (K6958_13775): two-component system sensor histidine kinase RcsC [K07677; EC 2.7.13.3]
barA (K6958_16390): two-component sensor histidine kinase BarA [K07678; EC 2.7.13.3]
K6958_06980: transporter substrate-binding domain-containing protein [K07679; EC 2.7.13.3]
K6958_17600: transporter substrate-binding domain-containing protein [K07679; EC 2.7.13.3]
narL (K6958_14795): two-component system, NarL family, nitrate/nitrite response regulator NarL [K07684]
uvrY (K6958_08200): two-component system, NarL family, invasion response regulator UvrY [K07689]
K6958_10440: sensor histidine kinase [K07701; EC 2.7.13.3]
dcuR (K6958_10445): two-component system, CitB family, response regulator DcuR [K07703]
glnL (K6958_19960): nitrogen regulation protein NR(II) [K07708; EC 2.7.13.3]
K6958_15255: HAMP domain-containing histidine kinase [K07711; EC 2.7.13.3]
glnG (K6958_19965): two-component system, NtrC family, nitrogen regulation response regulator GlnG [K07712]
glrR (K6958_15245): two-component system response regulator GlrR [K07715]
pmrA (K6958_02600): two-component system, OmpR family, response regulator BasR [K07771]
arcA (K6958_03635): two-component system, OmpR family, aerobic respiration control protein ArcA [K07773]
rcsA (K6958_12530): transcriptional regulator RcsA [K07781]
sdiA (K6958_08180): transcriptional regulator SdiA [K07782]
mdtC (K6958_13295): multidrug efflux pump [K07789]
fdnG (K6958_00555): formate dehydrogenase-N subunit alpha [K08348; EC 1.17.5.3]
ddpX (K6958_16580): D-alanyl-D-alanine dipeptidase [K08641; EC 3.4.13.22]
K6958_07060: phosphatase PAP2 family protein [K09474; EC 3.1.3.2]
ompC (K6958_13715): outer membrane pore protein C [K09475]
ompF (K6958_07910): outer membrane pore protein F [K09476]
gltK (K6958_06625): glutamate/aspartate transport system permease protein [K10002]
K6958_06620: amino acid ABC transporter ATP-binding protein [K10004; EC 7.4.2.1]
crp (K6958_01815): cAMP-activated global transcriptional regulator CRP [K10914]
K6958_17315: TRAP transporter substrate-binding protein [K11688]
K6958_17320: TRAP transporter small permease [K11689]
K6958_20260: TolC family outer membrane protein [K12340]
K6958_08185: autoinducer synthase [K13061; EC 2.3.1.184]
K6958_11125: crotonase/enoyl-CoA hydratase family protein [K13816]
wzc (K6958_13225): tyrosine-protein kinase Wzc [K16692; EC 2.7.10.3]
msrQ (K6958_02295): methionine sulfoxide reductase heme-binding subunit [K17247]
acrD (K6958_14825): multidrug efflux pump [K18324]
mdtD (K6958_13300): MFS transporter, DHA2 family, multidrug resistance protein [K18326]
K6958_13230: protein tyrosine phosphatase [K25307; EC 3.1.3.48]
mzrA (K6958_17670): modulator protein MzrA [K25864]
